RNA processing > organelle machinery > RNA modification > tRNA maturation
Solanum lycopersicum, MapMan bin assignment (MapMan store resource 539)

Identifier: 16.6.2.1
Parent bin: RNA processing > organelle machinery > RNA modification
Child terms with annotated genes: RNA processing > organelle machinery > RNA modification > tRNA maturation > MnmA pathway (1); RNA processing > organelle machinery > RNA modification > tRNA maturation > GTPase (TrmE) (1)

RNA processing > organelle machinery > RNA modification > tRNA maturation > MnmA pathway (1):
LOC101266453

RNA processing > organelle machinery > RNA modification > tRNA maturation > GTPase (TrmE) (1):
Solyc04g072770
